"δ-carotene biosynthesis"

Organism: Manihot esculenta
Source: CassavaCyc table of unknown date (computationally predicted pathway/genome database)

Identifier: PWY-5946
Pathway class: C40 Carotenoid Biosynthesis
Part of: superpathway of carotenoid biosynthesis in plants
Linked pathways: all-trans-lycopene -> trans-lycopene biosynthesis II (oxygenic phototrophs and green sulfur bacteria)
Evidence in the reference record: curator inference

Summary (from the reference record of this pathway):
General information: Carotenoids with cyclic ends are integral constituents of plants, algae and cyanobacteria photosynthetic reaction centers. Animals, including humans, cannot synthesize carotenoids, although they are an essential source of retinoids and vitamin A. These isoprenoids pigments are lipid-soluble and are involved in a variety of functions including: protection against photooxidative stress through energy-dissipation of excess light absorbed by the antenna pigments; light-harvest for photosynthesis; the prominent lutein, as well as zeaxanthin, are involved in the reduction of cataract and macular degeneration; others are exploited as coloring agents in flowers and fruits to attract pollinators (and in industry as food colorant) and agents of seed dispersal; finally they are precursors for the plant growth hormone abscisic acid and vitamin A (for a succinct review of the applications of carotenoids, see [PMID 15012246]). Carotenoids are C40 isoprenoids which consist of eight isoprene units and can be divided in two major groups: carotene and xanthophylls. Carotenes are linear or cyclized hydrocarbons such as lycopene, α-carotene and β-carotene. Xanthophylls are oxygenated derivatives (epoxy, keto or hydroxyl groups) of carotenes; for example: lutein, zeaxanthin. The carotenoid composition varies from species to species; the concentration and composition of xanthophylls are affected by light intensity and the accumulation of specific carotenoids in fruit and flower chromoplasts is a highly, developmentally regulated process [PMID 12232210, 8485401]. Important carotenoids variations are observed during fruit ripening (for review, see [PMID 10205893]). Higher plant chloroplasts typically accumulate lutein, β-carotene, violaxanthin and neoxanthin in the thylakoid membrane-bound photosystems [PMID 1885603]. β-Carotene is generally found in the reaction center where it plays a critical photoprotective role by quenching triplet chlorophyll and singlet oxygen, and can undergo rapid degradation during photooxidation. Adjacent to the reaction centers, in the core complex proteins, β-carotene and lutein can be found [PMID 1885603, 8444169]. Finally, the surrounding antenna complexes contain xanthophylls (lutein, violaxanthin and neoxanthin) [PMID 1885603, 8444169]. In the chromoplasts of ripening fruits and flower petals, and in the chloroplasts of senescing leaves, the carotenoids are found in membranes or in oil bodies or other structures within the stroma. This pathway: An important branch-point in the biosynthesis of carotenoids lies in the cyclization of the linear, pink all-trans-lycopene into carotenes with all-β-, all-ε- or mixed β and ε rings. The cyclization reactions are catalyzed by lycopene β- or ε-cyclases. These cyclases all share a conserved amino acid sequence signature and bind dinucleotides such as FAD and NADP [PMID 8837512], but otherwise share little resemblance. A single cyclization reaction by lycopene ε-cyclase results in the formation of δ-carotene. A second cyclization is performed by lycopene β-cyclase, generating α-carotene. A second cyclization by lycopene ε-cyclase is unlikely, as the ε-cyclase does not seem to be able to add a second ε ring to the monocyclic δ-carotene [PMID 8837512]. It has been postulated that the regulation of ε-cyclase, possibly through control of gene expression, determines xanthophylls composition in leaves and other plant tissues, since its products (δ-carotene) is destined to the α-carotene branch [PMID 10205893].

Steps:
1. all-trans-lycopene => δ-carotene (EC 5.5.1.18; RXN1F-147)
   enzyme: "trans-lycopene ε-cyclase", encoded by Manes.16G099600

Genes (1): Manes.16G099600
